Pyrimidine catabolism in Catenibacterium mitsuokai ERR2221198
Subsystem of AGORA2 Catenibacterium mitsuokai ERR2221198, a genome-scale metabolic model of Catenibacterium mitsuokai ERR2221198, version 2.01. It holds 6 reactions and 4 genes.

- dCMP + H2O + H+ <-> dUMP + Ammonium in the cytosol. DCMP Deaminase (EC 3.5.4.12), encoded by ERR2221198.contigs.RAST.CDS.1207. Rhea 22927; KEGG R01663; MetaNetX MNXR97185.
- Deoxycytidine + H2O + H+ -> Deoxyuridine + Ammonium in the cytosol. Deoxycytidine Deaminase (EC 3.5.4.5), encoded by ERR2221198.contigs.RAST.CDS.1469. Rhea 13436; KEGG R02485; MetaNetX MNXR97207.
- dUTP + H2O -> dUMP + H+ + Diphosphate in the cytosol. DUTP Diphosphatase (EC 3.6.1.-, 3.6.1.23, 3.6.1.9), encoded by ERR2221198.contigs.RAST.CDS.2338. Rhea 10251; KEGG R02100; MetaNetX MNXR97822.
- Cytidine + H2O + H+ -> Ammonium + Uridine in the cytosol. Cytidine Deaminase (EC 3.5.4.5), encoded by ERR2221198.contigs.RAST.CDS.1469. Rhea 16072; KEGG R01878; MetaNetX MNXR97039.
- phosphate + Uridine <-> alpha-D-Ribose 1-phosphate + uracil in the cytosol. Pyrimidine-Nucleoside Phosphorylase (Uracil) (EC 2.4.2.2, 2.4.2.3), encoded by ERR2221198.contigs.RAST.CDS.1451. Rhea 24391; KEGG R01876; MetaNetX MNXR103377.
- cytosine + alpha-D-Ribose 1-phosphate <-> Cytidine + phosphate in the cytosol. pyrimidine nucleoside phosphorylase cytosine (EC 2.4.2.2), encoded by ERR2221198.contigs.RAST.CDS.1451. MetaNetX MNXR4547.

Genes: ERR2221198.contigs.RAST.CDS.1469, ERR2221198.contigs.RAST.CDS.1207, ERR2221198.contigs.RAST.CDS.2338, ERR2221198.contigs.RAST.CDS.1451